spinocerebellar ataxia 25
Mus musculus, Rat Genome Database disease ontology annotations

An autosomal dominant cerebellar ataxia that is characterized by ataxia and sensory neuropathy, has material basis in repeat CAG expansion on chromosome 2p15-p21.

Identifier: DOID:0050974
Synonyms: SCA25; spinocerebellar ataxia type 25
Parent terms: is a autosomal dominant cerebellar ataxia
Evidence codes: ISO sequence orthology

Genes annotated directly (1):
- Pnpt1 (polyribonucleotide nucleotidyltransferase 1): ISO from CTD; ISO from OMIM; ISO from ClinVar PMID:24088041
